Organism: Dietzia timorensis. Proteins placed by automatic annotation (unreviewed entries).

Sub-pathway: isopentenyl diphosphate from 1-deoxy-D-xylulose 5-phosphate
Step 3 of 6: 4-(cytidine 5'-diphospho)-2-C-methyl-D-erythritol kinase (EC 2.7.1.148). Genes: ispE (BJL86_2225, A0A173LQM6)
  4-CDP-2-C-methyl-D-erythritol + ATP = 4-CDP-2-C-methyl-D-erythritol 2-phosphate + ADP + H(+) [RHEA:18437]

Pathway: isopentenyl diphosphate biosynthesis via DXP pathway (isoprenoid biosynthesis) in Dietzia timorensis.
